L-kynurenine degradation in Lysobacter dokdonensis DS-58

Class: Amino-acid degradation. Proteins placed by automatic annotation (unreviewed entries).

Sub-pathway: L-alanine and anthranilate from L-kynurenine
Step 1 of 1: kynureninase (EC 3.7.1.3). Genes: kynU (LF41_841, A0A0A2WPT6)
  3-hydroxy-L-kynurenine + H2O = 3-hydroxyanthranilate + L-alanine + H(+) [RHEA:25143]
  L-kynurenine + H2O = anthranilate + L-alanine + H(+) [RHEA:16813]
